Organism: Agrococcus pavilionensis RW1. Proteins placed by automatic annotation (unreviewed entries).

Member: coproporphyrinogen III oxidase (coproporphyrin-forming) (EC 1.3.3.15). Genes: L332_07185 (U1LP87)
  coproporphyrinogen III + 3 O2 = coproporphyrin III + 3 H2O2 [RHEA:43436]
Member: coproporphyrin ferrochelatase (EC 4.99.1.9). Genes: cpfC (L332_07195, U1MQN2)
  Fe-coproporphyrin III + 2 H(+) = coproporphyrin III + Fe(2+) [RHEA:49572]

Pathway: protoheme biosynthesis (porphyrin-containing compound metabolism) in Agrococcus pavilionensis RW1.
